A KEGG organism pathway
Organism: Pseudactinotalea sp. HY158 (Prokaryotes > Bacteria > Actinomycetota > Pseudactinotalea)
Projected from a reference pathway through KEGG orthologs, so not all of it need apply to this organism.

[Reaction sequence 1 (genes listed for only part of it)]
1) Chorismate <=> Isochorismate (R01717, EC 5.4.4.2). Catalysed by menaquinone-specific isochorismate synthase: GCE65_14035.
2) Isochorismate => 2-Succinyl-5-enolpyruvyl-6-hydroxy-3-cyclohexene-1-carboxylate. Isochorismate + 2-Oxoglutarate <=> 2-Succinyl-5-enolpyruvyl-6-hydroxy-3-cyclohexene-1-carboxylate + CO2 (R08165, EC 2.2.1.9). Catalysed by 2-succinyl-5-enolpyruvyl-6-hydroxy-3-cyclohexene-1-carboxylate synthase: menD (GCE65_14050).
3) 2-Succinyl-5-enolpyruvyl-6-hydroxy-3-cyclohexene-1-carboxylate => (1R,6R)-6-Hydroxy-2-succinylcyclohexa-2,4-diene-1-carboxylate. Reaction R08166. No gene is listed for this step.
4) (1R,6R)-6-Hydroxy-2-succinylcyclohexa-2,4-diene-1-carboxylate => 2-Succinylbenzoate. Reaction R04031. No gene is listed for this step.
5) 2-Succinylbenzoate => 2-Succinylbenzoyl-CoA. ATP + 2-Succinylbenzoate + CoA <=> AMP + Diphosphate + 2-Succinylbenzoyl-CoA (R04030, EC 6.2.1.26). Catalysed by o-succinylbenzoate---CoA ligase: GCE65_14075.
6) 2-Succinylbenzoyl-CoA <=> 1,4-Dihydroxy-2-naphthoyl-CoA. 2-Succinylbenzoyl-CoA <=> 1,4-Dihydroxy-2-naphthoyl-CoA + H2O (R07263, EC 4.1.3.36). Catalysed by naphthoate synthase: GCE65_14060.
7) 1,4-Dihydroxy-2-naphthoyl-CoA => 1,4-Dihydroxy-2-naphthoate. Reaction R07262. No gene is listed for this step.
8) 1,4-Dihydroxy-2-naphthoate + all-trans-Polyprenyl diphosphate => Demethylmenaquinol. all-trans-Polyprenyl diphosphate + 1,4-Dihydroxy-2-naphthoate <=> Demethylmenaquinol + Diphosphate + CO2 (R10757, EC 2.5.1.74). Catalysed by 1,4-dihydroxy-2-naphthoate polyprenyltransferase: GCE65_14080.
9) Demethylmenaquinol => Menaquinol. Demethylmenaquinol + S-Adenosyl-L-methionine <=> Menaquinol + S-Adenosyl-L-homocysteine (R09736, EC 2.1.1.163). Catalysed by demethylmenaquinone methyltransferase / 2-methoxy-6-polyprenyl-1,4-benzoquinol methylase: GCE65_14025.

[Further reactions]
- 2-Methoxy-6-all-trans-polyprenyl-1,4-benzoquinol => 5-Methoxy-2-methyl-3-(all-trans-polyprenyl)benzene-1,4-diol. S-Adenosyl-L-methionine + 2-Methoxy-6-all-trans-polyprenyl-1,4-benzoquinol <=> S-Adenosyl-L-homocysteine + 5-Methoxy-2-methyl-3-(all-trans-polyprenyl)benzene-1,4-diol (R09737, EC 2.1.1.201). Catalysed by demethylmenaquinone methyltransferase / 2-methoxy-6-polyprenyl-1,4-benzoquinol methylase: GCE65_14025.
- 2-Polyprenyl-6-methoxy-1,4-benzoquinone + S-Adenosyl-L-methionine <=> 2-Polyprenyl-3-methyl-6-methoxy-1,4-benzoquinone + S-Adenosyl-L-homocysteine (R08774). Catalysed by demethylmenaquinone methyltransferase / 2-methoxy-6-polyprenyl-1,4-benzoquinol methylase: GCE65_14025.

This pathway is Ubiquinone and other terpenoid-quinone biosynthesis - Pseudactinotalea sp. HY158.
KEGG pathway psei00130
Class: Metabolism > Metabolism of cofactors and vitamins
